A KEGG organism pathway
Organism: Aureimonas altamirensis (Prokaryotes > Bacteria > Alphaproteobacteria > Aureimonas)
Genes are placed on KEGG's reference pathway by orthology. The organism may not use every step.
Only part of this genome's gene assignments is listed here.

Reactions:
- gamma-L-Glutamyl-L-cysteine => Glutathione. ATP + gamma-L-Glutamyl-L-cysteine + Glycine <=> ADP + Orthophosphate + Glutathione (R00497, EC 6.3.2.3). Catalysed by glutathione synthase: gshB (LUX29_21915).
- 5-Oxoproline => L-Glutamate. ATP + 5-Oxoproline + 2 H2O <=> ADP + Orthophosphate + L-Glutamate (R00251, EC 3.5.2.9). Catalysed by 5-oxoprolinase (ATP-hydrolysing) subunit A: pxpA (LUX29_12220), pxpA (LUX29_12275).
- NADPH + Glutathione disulfide => NADP+ + Glutathione. 2 Glutathione + NADP+ <=> Glutathione disulfide + NADPH + H+ (R00115, EC 1.8.1.7). Catalysed by glutathione reductase (NADPH): gor (LUX29_15895).
- Glutathione => Cys-Gly + L-Glutamate. Glutathione + H2O <=> Cys-Gly + L-Glutamate (R00494, EC 3.4.19.13). Catalysed by gamma-glutamyltranspeptidase / glutathione hydrolase: LUX29_05680.
- Cys-Gly => Glycine + L-Cysteine. Cys-Gly + H2O <=> L-Cysteine + Glycine (R00899, EC 3.4.11.2). Catalysed by aminopeptidase N: pepN (LUX29_17700).
- Glutathione + L-Amino acid => (5-L-Glutamyl)-L-amino acid + Cys-Gly. Glutathione + L-Amino acid <=> Cys-Gly + (5-L-Glutamyl)-L-amino acid (R01262, EC 2.3.2.2). Catalysed by gamma-glutamyltranspeptidase / glutathione hydrolase: LUX29_05680.
- RX + Glutathione => R-S-Glutathione. RX + Glutathione <=> Halide + R-S-Glutathione (R03522, EC 2.5.1.18). Catalysed by glutathione S-transferase: LUX29_01395, LUX29_05225, LUX29_06965, LUX29_07125, LUX29_11535.
- R-S-Glutathione => R-S-Cysteinylglycine + L-Glutamate. R-S-Glutathione + H2O <=> R-S-Cysteinylglycine + L-Glutamate (R03916, EC 2.3.2.2). Catalysed by gamma-glutamyltranspeptidase / glutathione hydrolase: LUX29_05680.
- R-S-Cysteinylglycine => S-Substituted L-cysteine + Glycine. R-S-Cysteinylglycine + H2O <=> S-Substituted L-cysteine + Glycine (R04951, EC 3.4.11.2). Catalysed by aminopeptidase N: pepN.
- NADP+ => NADPH. Isocitrate + NADP+ <=> 2-Oxoglutarate + CO2 + NADPH + H+ (R00267, EC 1.1.1.42). Catalysed by isocitrate dehydrogenase: LUX29_17400.
- NADP+ => NADPH. 6-Phospho-D-gluconate + NADP+ <=> D-Ribulose 5-phosphate + CO2 + NADPH + H+ (R01528, EC 1.1.1.44). Catalysed by 6-phosphogluconate dehydrogenase: gndA (LUX29_03525), gnd (LUX29_13360).
- NADP+ => NADPH. beta-D-Glucose 6-phosphate + NADP+ <=> D-Glucono-1,5-lactone 6-phosphate + NADPH + H+ (R02736, EC 1.1.1.363, 1.1.1.49). Catalysed by glucose-6-phosphate 1-dehydrogenase: zwf (LUX29_13355), zwf (LUX29_20925).
- L-Ornithine => Putrescine. L-Ornithine <=> Putrescine + CO2 (R00670, EC 4.1.1.17). Catalysed by ornithine decarboxylase: odc2 (LUX29_08180), LUX29_10470.

Name of this pathway: Glutathione metabolism - Aureimonas altamirensis
KEGG pathway aalm00480
Class: Metabolism > Metabolism of other amino acids
